DTDP-L-rhamnose biosynthesis in Chryseobacterium polytrichastri

Class: Carbohydrate biosynthesis. Proteins placed by automatic annotation (unreviewed entries).

Member: dTDP-4-dehydrorhamnose 3,5-epimerase (EC 5.1.3.13). Genes: SAMN05444267_100628 (A0A1M6U300)
  dTDP-4-dehydro-6-deoxy-alpha-D-glucose = dTDP-4-dehydro-beta-L-rhamnose [RHEA:16969]
Member: dTDP-4-dehydrorhamnose reductase (EC 1.1.1.133). Genes: SAMN05444267_105223 (A0A1M7JHE1)
  dTDP-beta-L-rhamnose + NADP(+) = dTDP-4-dehydro-beta-L-rhamnose + NADPH + H(+) [RHEA:21796]
